Organism: Botrimarina mediterranea. Proteins placed by automatic annotation (unreviewed entries).

Member: UDP-3-O-(3-hydroxymyristoyl)glucosamine N-acyltransferase (EC 2.3.1.191). Genes: lpxD (Spa11_06340, A0A518K3W4)
  a UDP-3-O-[(3R)-3-hydroxyacyl]-alpha-D-glucosamine + a (3R)-hydroxyacyl-[ACP] = a UDP-2-N,3-O-bis[(3R)-3-hydroxyacyl]-alpha-D-glucosamine + holo-[ACP] + H(+) [RHEA:53836]

Pathway: LPS lipid A biosynthesis (bacterial outer membrane biogenesis) in Botrimarina mediterranea.
